L-lysine biosynthesis via DAP pathway in Paenibacillus wynnii

Class: Amino-acid biosynthesis. Proteins placed by automatic annotation (unreviewed entries).

Sub-pathway: (S)-tetrahydrodipicolinate from L-aspartate
Step 1 of 4: aspartate kinase (EC 2.7.2.4). Genes: PWYN_22980 (A0A098M4J0), PWYN_25910 (A0A098M8X7)
  L-aspartate + ATP = 4-phospho-L-aspartate + ADP [RHEA:23776]
Step 2 of 4: aspartate-semialdehyde dehydrogenase (EC 1.2.1.11). Genes: asd (PWYN_22985, A0A098M622)
  L-aspartate 4-semialdehyde + phosphate + NADP(+) = 4-phospho-L-aspartate + NADPH + H(+) [RHEA:24284]
Step 3 of 4: 4-hydroxy-tetrahydrodipicolinate synthase (EC 4.3.3.7). Genes: dapA (PWYN_22975, A0A098M4I7), dapA (PWYN_22840, A0A098M5X3)
  L-aspartate 4-semialdehyde + pyruvate = (2S,4S)-4-hydroxy-2,3,4,5-tetrahydrodipicolinate + H2O + H(+) [RHEA:34171]
Step 4 of 4: 4-hydroxy-tetrahydrodipicolinate reductase (EC 1.17.1.8). Genes: dapB (PWYN_24870, A0A098M8A6)
  (S)-2,3,4,5-tetrahydrodipicolinate + NADP(+) + H2O = (2S,4S)-4-hydroxy-2,3,4,5-tetrahydrodipicolinate + NADPH + H(+) [RHEA:35331]
  (S)-2,3,4,5-tetrahydrodipicolinate + NAD(+) + H2O = (2S,4S)-4-hydroxy-2,3,4,5-tetrahydrodipicolinate + NADH + H(+) [RHEA:35323]

Sub-pathway: DL-2,6-diaminopimelate from LL-2,6-diaminopimelate
Step 1 of 1: diaminopimelate epimerase (EC 5.1.1.7). Genes: dapF (PWYN_18570, A0A098M2S3)
  (2S,6S)-2,6-diaminopimelate = meso-2,6-diaminopimelate [RHEA:15393]

Sub-pathway: L-lysine from DL-2,6-diaminopimelate
Step 1 of 1: diaminopimelate decarboxylase (EC 4.1.1.20). Genes: lysA (PWYN_25365, A0A098M757)
  meso-2,6-diaminopimelate + H(+) = L-lysine + CO2 [RHEA:15101]
